Pathway: Biosynthesis of siderophore group nonribosomal peptides - Agrobacterium tumefaciens H13-3
KEGG pathway agr01053
Organism: Agrobacterium tumefaciens H13-3 (Prokaryotes > Bacteria > Alphaproteobacteria > Agrobacterium)
Projected from a reference pathway through KEGG orthologs, so not all of it need apply to this organism.
Class: Metabolism > Metabolism of terpenoids and polyketides

Reactions:
- Chorismate <=> Isochorismate (R01717, EC 5.4.4.2). Catalysed by isochorismate synthase: AGROH133_13524.
- Isochorismate => (2S,3S)-2,3-Dihydro-2,3-dihydroxybenzoate. Isochorismate + H2O <=> (2S,3S)-2,3-Dihydro-2,3-dihydroxybenzoate + Pyruvate (R03037, EC 3.3.2.1). Catalysed by bifunctional isochorismate lyase / aryl carrier protein: AGROH133_13522.
- (2S,3S)-2,3-Dihydro-2,3-dihydroxybenzoate => 2,3-Dihydroxybenzoate. (2S,3S)-2,3-Dihydro-2,3-dihydroxybenzoate + NAD+ <=> 2,3-Dihydroxybenzoate + NADH + H+ (R01505, EC 1.3.1.28). Catalysed by 2,3-dihydro-2,3-dihydroxybenzoate dehydrogenase: AGROH133_13521.
- 2,3-Dihydroxybenzoate => Enterochelin. 6 ATP + 3 2,3-Dihydroxybenzoate + 3 L-Serine <=> Enterochelin + 6 AMP + 6 Diphosphate (R07644, EC 6.3.2.14). Catalysed by bifunctional isochorismate lyase / aryl carrier protein: AGROH133_13522; enterobactin synthetase component D / holo-[acyl-carrier protein] synthase: AGROH133_13520; 2,3-dihydroxybenzoate---[aryl-carrier protein] ligase: AGROH133_13523; L-serine---[L-seryl-carrier protein] ligase: AGROH133_13526.
